L-valine degradation in Amblyomma maculatum

Class: Amino-acid degradation. Proteins placed by automatic annotation (unreviewed entries).

Member: 3-hydroxyisobutyrate dehydrogenase (EC 1.1.1.31). Genes: G3MRY5
  3-hydroxy-2-methylpropanoate + NAD(+) = 2-methyl-3-oxopropanoate + NADH + H(+) [RHEA:17681]
Member: 3-hydroxyisobutyryl-CoA hydrolase (EC 3.1.2.4). Genes: G3MS46
  3-hydroxy-2-methylpropanoyl-CoA + H2O = 3-hydroxy-2-methylpropanoate + CoA + H(+) [RHEA:20888]
